# Steroid degradation - Novosphingobium capsulatum
KEGG pathway ncp00984
Organism: Novosphingobium capsulatum (Prokaryotes > Bacteria > Alphaproteobacteria > Novosphingobium)
Projected from a reference pathway through KEGG orthologs, so not all of it need apply to this organism.
Only part of this genome's gene assignments is listed here.
Class: Metabolism > Xenobiotics biodegradation and metabolism

Reactions:
* 3-[(3aS,4S,5R,7aS)-5-Hydroxy-7a-methyl-1-oxooctahydro-1H-inden-4-yl]-3-oxopropanoyl-CoA => Acetyl-CoA + (3aS,4S,5R,7aS)-5-Hydroxy-7a-methyl-1-oxooctahydro-1H-indene-4-carboxyl-CoA. 3-[(3aS,4S,5R,7aS)-5-Hydroxy-7a-methyl-1-oxooctahydro-1H-inden-4-yl]-3-oxopropanoyl-CoA + CoA <=> (3aS,4S,5R,7aS)-5-Hydroxy-7a-methyl-1-oxooctahydro-1H-indene-4-carboxyl-CoA + Acetyl-CoA (R13479, EC 2.3.1.16). Catalysed by acetyl-CoA acyltransferase: U0041_06245.
* 9-Carboxy-6-methyl-3,7-dioxononanoyl-CoA => Acetyl-CoA + 7-Carboxy-4-methyl-5-oxoheptanoyl-CoA. 9-Carboxy-6-methyl-3,7-dioxononanoyl-CoA + CoA <=> 7-Carboxy-4-methyl-5-oxoheptanoyl-CoA + Acetyl-CoA (R13483, EC 2.3.1.16). Catalysed by acetyl-CoA acyltransferase: U0041_06245.
* 3,24-Dioxocholest-4-en-26-oyl-CoA => Propanoyl-CoA + 3-Oxochol-4-en-24-oyl-CoA. 3,24-Dioxocholest-4-en-26-oyl-CoA + CoA <=> 3-Oxochol-4-en-24-oyl-CoA + Propanoyl-CoA (R13467, EC 2.3.1.16). Catalysed by acetyl-CoA acyltransferase: U0041_06245.
* 3,22-Dioxochol-4-en-24-oyl-CoA => Acetyl-CoA + 3-Oxopregnene-20-carboxyl-CoA. 3,22-Dioxochol-4-en-24-oyl-CoA + CoA <=> 3-Oxopregnene-20-carboxyl-CoA + Acetyl-CoA (R13471, EC 2.3.1.16). Catalysed by acetyl-CoA acyltransferase: U0041_06245.
